Pathway: Histidine metabolism - Ornithinimicrobium cryptoxanthini
KEGG pathway ocp00340
Organism: Ornithinimicrobium cryptoxanthini (Prokaryotes > Bacteria > Actinomycetota > Ornithinimicrobium)
Genes are placed on KEGG's reference pathway by orthology. The organism may not use every step.
Class: Metabolism > Amino acid metabolism

[Histidine biosynthesis, PRPP => histidine (module M00026, complete in this genome)]
(1) 5-Phospho-alpha-D-ribose 1-diphosphate <=> 1-(5-Phospho-D-ribosyl)-ATP. 1-(5-Phospho-D-ribosyl)-ATP + Diphosphate <=> ATP + 5-Phospho-alpha-D-ribose 1-diphosphate (R01071, EC 2.4.2.17). Catalysed by ATP phosphoribosyltransferase: hisG (NF557_08350).
(2) 1-(5-Phospho-D-ribosyl)-ATP => Phosphoribosyl-AMP. 1-(5-Phospho-D-ribosyl)-ATP + H2O <=> Phosphoribosyl-AMP + Diphosphate (R04035, EC 3.6.1.31). Catalysed by phosphoribosyl-AMP cyclohydrolase / phosphoribosyl-ATP pyrophosphohydrolase: hisIE (NF557_08385).
(3) Phosphoribosyl-AMP => 5-(5-Phospho-D-ribosylaminoformimino)-1-(5-phosphoribosyl)-imidazole-4-carboxamide. Phosphoribosyl-AMP + H2O <=> 5-(5-Phospho-D-ribosylaminoformimino)-1-(5-phosphoribosyl)-imidazole-4-carboxamide (R04037, EC 3.5.4.19). Catalysed by phosphoribosyl-AMP cyclohydrolase / phosphoribosyl-ATP pyrophosphohydrolase: hisIE.
(4) 5-(5-Phospho-D-ribosylaminoformimino)-1-(5-phosphoribosyl)-imidazole-4-carboxamide <=> N-(5'-Phospho-D-1'-ribulosylformimino)-5-amino-1-(5''-phospho-D-ribosyl)-4-imidazolecarboxamide (R04640, EC 5.3.1.16). Catalysed by phosphoribosylformimino-5-aminoimidazole carboxamide ribotide isomerase: hisA (NF557_08375); phosphoribosyl isomerase A: NF557_10230.
(5) N-(5'-Phospho-D-1'-ribulosylformimino)-5-amino-1-(5''-phospho-D-ribosyl)-4-imidazolecarboxamide => D-erythro-1-(Imidazol-4-yl)glycerol 3-phosphate. N-(5'-Phospho-D-1'-ribulosylformimino)-5-amino-1-(5''-phospho-D-ribosyl)-4-imidazolecarboxamide + L-Glutamine <=> D-erythro-1-(Imidazol-4-yl)glycerol 3-phosphate + 1-(5'-Phosphoribosyl)-5-amino-4-imidazolecarboxamide + L-Glutamate (R04558, EC 4.3.2.10). Catalysed by imidazole glycerol-phosphate synthase subunit HisF: hisF (NF557_08380); imidazole glycerol-phosphate synthase subunit HisH: hisH (NF557_08370).
(6) D-erythro-1-(Imidazol-4-yl)glycerol 3-phosphate => 3-(Imidazol-4-yl)-2-oxopropyl phosphate. D-erythro-1-(Imidazol-4-yl)glycerol 3-phosphate <=> 3-(Imidazol-4-yl)-2-oxopropyl phosphate + H2O (R03457, EC 4.2.1.19). Catalysed by imidazoleglycerol-phosphate dehydratase / histidinol-phosphatase: hisB (NF557_08365).
(7) 3-(Imidazol-4-yl)-2-oxopropyl phosphate <=> L-Histidinol phosphate. L-Histidinol phosphate + 2-Oxoglutarate <=> 3-(Imidazol-4-yl)-2-oxopropyl phosphate + L-Glutamate (R03243, EC 2.6.1.9). Catalysed by histidinol-phosphate aminotransferase: hisC (NF557_00860), hisC (NF557_08360).
(8) L-Histidinol phosphate => L-Histidinol. L-Histidinol phosphate + H2O <=> L-Histidinol + Orthophosphate (R03013, EC 3.1.3.15). Catalysed by imidazoleglycerol-phosphate dehydratase / histidinol-phosphatase: hisB; histidinol-phosphatase: NF557_04335.
(9) L-Histidinol => L-Histidinal. L-Histidinol + NAD+ <=> L-Histidinal + NADH + H+ (R03012, EC 1.1.1.23). Catalysed by histidinol dehydrogenase: hisD (NF557_08355).
(10) L-Histidinal => L-Histidine. L-Histidinal + H2O + NAD+ <=> L-Histidine + NADH + H+ (R01163, EC 1.1.1.23). Catalysed by histidinol dehydrogenase: hisD.

[Histidine degradation, histidine => N-formiminoglutamate => glutamate (module M00045, partly present)]
(1) L-Histidine => Urocanate. L-Histidine <=> Urocanate + Ammonia (R01168, EC 4.3.1.3). Catalysed by histidine ammonia-lyase: hutH (NF557_16520).
(2) Urocanate => 4-Imidazolone-5-propanoate. 4-Imidazolone-5-propanoate <=> Urocanate + H2O (R02914, EC 4.2.1.49). Catalysed by urocanate hydratase: NF557_16515.
(3) 4-Imidazolone-5-propanoate => N-Formimino-L-glutamate. 4-Imidazolone-5-propanoate + H2O <=> N-Formimino-L-glutamate (R02288, EC 3.5.2.7). Catalysed by imidazolonepropionase: hutI (NF557_16460).
(4) N-Formimino-L-glutamate => N-Formyl-L-glutamate. Reaction R02286. No gene is listed for this step.
(5) N-Formyl-L-glutamate => L-Glutamate. Reaction R00525. No gene is listed for this step.

[Further reactions]
- Imidazole-4-acetaldehyde => Imidazole-4-acetate. Imidazole-4-acetaldehyde + NAD+ + H2O <=> Imidazole-4-acetate + NADH + H+ (R04065, EC 1.2.1.3). Catalysed by aldehyde dehydrogenase (NAD+): NF557_04710, NF557_14000, NF557_14035.

[Modules complete in this genome]
- Histidine biosynthesis, PRPP => histidine (M00026)
